Organism: Schrenkiella parvula
Source: MapMan bin assignment (PLAZA 5.0)

Genes assigned to this bin (1):
- Sp7g16550

MapMan bin: RNA processing > RNA modification > tRNA methylation > tRNA guanosine-methyltransferase (TRM3)
Identifier: 16.5.7.8
Parent bin: RNA processing > RNA modification > tRNA methylation
